# External stimuli response > pathogen > pattern-triggered immunity (PTI) network > fungal elicitor response > protein kinase (PBL27/RLCK185)

Organism: Lolium perenne
Source: MapMan bin assignment (PLAZA 5.0)

Genes assigned to this bin (5):
V3.Lp_chr2_0G14942, V3.Lp_chr2_0G2646, V3.Lp_chr2_0G712, V3.Lp_chr3_0G23434, V3.Lp_chr6_0G4114

Identifier: 26.9.1.2.3
Parent bin: External stimuli response > pathogen > pattern-triggered immunity (PTI) network > fungal elicitor response
